EMBL GEMs Mycobacterium intermedium DSM 44049: Alternate Carbon Metabolism
Organism: Mycobacterium intermedium DSM 44049
85 reactions and 95 genes.
The model file names no subsystems; reactions are grouped by the subsystem or pathway that their identifiers have in BiGG, VMH, KEGG or MetaCyc, so a group may be only a fragment of its pathway.

reaction | equation | compartment | EC | gene rule | PMID
2DGLCNRx: 2-dehydro-D-gluconate reductase (NADH) | H+ + NADH + 2-Dehydro-D-gluconate → D-Gluconate + NAD+ | cytosol | - | WP_069418035.1 | -
5DGLCNR: 5-dehydro-D-gluconate reductase | 5-Dehydro-D-gluconate + H+ + NADPH ⇌ D-Gluconate + NADP+ | cytosol | 1.1.1.69 | WP_069418463.1 or WP_069420136.1 or WP_079219583.1 | -
GNK: Gluconokinase | ATP + D-Gluconate → 6-Phospho-D-gluconate + ADP + H+ | cytosol | 2.7.1.12 | WP_069422224.1 | -
2HH24DDH1: 2hh24dd hydratase | H2O + 2-Hydroxyhepta-2-4-dienedioate → 2,4-Dihydroxyhept-2-enedioate | cytosol | - | WP_069417878.1 or WP_069421610.1 | -
DHEDAA: 2,4-dihydroxyhept-2-ene-1,7-dioic acid aldolase | 2,4-Dihydroxyhept-2-enedioate → Pyruvate + Succinic semialdehyde | cytosol | 4.1.2.52 | WP_069417676.1 | -
MCITL2: Methylisocitrate lyase | Methylisocitrate ⇌ Pyruvate + Succinate | cytosol | 4.1.3.30 | WP_069421688.1 | -
3HCINNMH: 3-hydroxycinnamate hydroxylase | 3-hydroxycinnamic acid + H+ + NADH + O2 → 2,3-dihydroxicinnamic acid + H2O + NAD+ | cytosol | 1.14.13.127 | WP_069418147.1 | -
DHCINDO: 2,3-dihydroxycinnamate 1,2-dioxygenase | 2,3-dihydroxicinnamic acid + O2 → H+ + 2-hydroxy-6-ketononatrienedioate | cytosol | 1.13.11.16 | WP_079219538.1 | -
HKNTDH: 2-hydroxy-6-ketononotrienedioate hydrolase | H2O + 2-hydroxy-6-ketononatrienedioate → Fumarate + H+ + 2-Oxopent-4-enoate | cytosol | 3.7.1.14 | WP_069419464.1 | -
OP4ENH: 2-oxopent-4-enoate hydratase | H2O + 2-Oxopent-4-enoate → 4-Hydroxy-2-oxopentanoate | cytosol | 4.2.1.80 | WP_069421610.1 | -
HOPNTAL: 4-hydroxy-2-oxopentanoate aldolase | 4-Hydroxy-2-oxopentanoate → Acetaldehyde + Pyruvate | cytosol | 4.1.3.39 | WP_069421608.1 or WP_079219936.1 | -
ALDD2x: Aldehyde dehydrogenase (acetaldehyde, NAD) | Acetaldehyde + H2O + NAD+ → Acetate + 2 H+ + NADH | cytosol | 1.2.1.5 | WP_069417353.1 or WP_069417701.1 or WP_069421552.1 or WP_069421954.1 | -
ALDD2y: Aldehyde dehydrogenase (acetaldehyde, NADP) | Acetaldehyde + H2O + NADP+ → Acetate + 2 H+ + NADPH | cytosol | 1.2.1.5 | WP_069421552.1 | -
3HPPPNH: 3-(3-hydroxy-phenyl)propionate hydroxylase | 3-(3-hydroxy-phenyl)propionate + H+ + NADH + O2 → 3-(2,3-Dihydroxyphenyl)propanoate + H2O + NAD+ | cytosol | 1.14.13.127 | WP_069418147.1 | -
HPPPNDO: 2,3-dihydroxypheylpropionate 1,2-dioxygenase | 3-(2,3-Dihydroxyphenyl)propanoate + O2 → H+ + 2-Hydroxy-6-oxonona-2,4-diene-1,9-dioate | cytosol | 1.13.11.16 | WP_079219538.1 | -
HKNDDH: 2-hydroxy-6-ketonona-2,4-dienedioic acid hydrolase | H2O + 2-Hydroxy-6-oxonona-2,4-diene-1,9-dioate → H+ + 2-Oxopent-4-enoate + Succinate | cytosol | 3.7.1.14 | WP_069419464.1 | -
ACM6PH: N-acetylmuramate 6-phosphate hydrolase | N-acetylmuramate 6-phosphate + H2O → N-Acetyl-D-glucosamine 6-phosphate + D-Lactate | cytosol | 4.2.1.126 | WP_083148450.1 | -
AGDC: N-acetylglucosamine-6-phosphate deacetylase | N-Acetyl-D-glucosamine 6-phosphate + H2O → Acetate + D-Glucosamine 6-phosphate | cytosol | 3.5.1.25 | WP_069420410.1 | -
ALCD19: Alcohol dehydrogenase (glycerol) | D-Glyceraldehyde + H+ + NADH ⇌ Glycerol + NAD+ | cytosol | 1.1.1.72 | WP_069418243.1 or WP_069418545.1 or WP_069419745.1 or WP_069420263.1 or WP_069420510.1 | -
GLYK: Glycerol kinase | ATP + Glycerol → ADP + Glycerol 3-phosphate + H+ | cytosol | 2.7.1.30 | WP_069418042.1 | -
ALCD4: Alcohol dehydrogenase (butanol) | NAD+ + Butanol ⇌ Butanal + H+ + NADH | cytosol | 1.1.1, 1.1.1.- | WP_069418243.1 | -
ALDD4: Aldehyde dehydrogenase (butanal, NAD) | Butanal + H2O + NAD+ → Butyrate (n-C4:0) + 2 H+ + NADH | cytosol | - | WP_069421954.1 | -
ALDD19xr: Aldehyde dehydrogenase (phenylacetaldehyde, NAD) | H2O + NAD+ + Phenylacetaldehyde ⇌ 2 H+ + NADH + Phenylacetic acid | cytosol | 1.2.1.5 | WP_069417301.1 or WP_069418942.1 or WP_069419378.1 or WP_083148535.1 | -
PACCOAL: Phenylacetate-CoA ligase | ATP + CoA + Phenylacetic acid → AMP + Phenylacetyl-CoA + Diphosphate | cytosol | 6.2.1.30 | WP_069422049.1 | -
PACCOAE: Ring 1,2-phenylacetyl-CoA epoxidase (NADPH) | H+ + NADPH + O2 + Phenylacetyl-CoA → H2O + NADP+ + Ring 1,2-epoxyphenylacetyl-CoA | cytosol | - | - | -
REPHACCOAI: Ring 1,2-epoxyphenylacetyl-CoA isomerase (oxepin-CoA forming) | Ring 1,2-epoxyphenylacetyl-CoA ⇌ 2-oxepin-2(3H)-ylideneacetyl-CoA | cytosol | - | WP_069418662.1 | -
OXCOAHDH: Oxepin-CoA hydrolase/ 3-oxo-5,6-dehydrosuberyl-CoA semialdehyde dehydrogenase (NADP+) | 2-oxepin-2(3H)-ylideneacetyl-CoA + 2 H2O + NADP+ → 3-oxo-5,6-dehydrosuberyl-CoA + 2 H+ + NADPH | cytosol | - | WP_069422056.1 | -
OXDHCOAT: 3-oxo-5,6-dehydrosuberyl-CoA thiolase | 3-oxo-5,6-dehydrosuberyl-CoA + CoA → 2,3-dehydroadipyl-CoA + Acetyl-CoA | cytosol | 2.3.1.223 | WP_069418662.1 and WP_069422330.1 | -
DHACOAH: 2,3-dehydroadipyl-CoA hydratase | 2,3-dehydroadipyl-CoA + H2O ⇌ (3S)-3-Hydroxyadipyl-CoA | cytosol | 4.2.1.17 | WP_069421325.1 | -
HADPCOADH3: 3-hydroxyadipyl-CoA dehydrogenase (NAD+) | (3S)-3-Hydroxyadipyl-CoA + NAD+ ⇌ H+ + NADH + 3-Oxoadipyl-CoA | cytosol | 1.1.1.35 | - | -
HXCT: Acetyl-CoA:hexanoate-CoA transferase | Acetyl-CoA + Hexanoate (n-C6:0) → Acetate + Hexanoyl-CoA (n-C6:0CoA) | cytosol | 2.8.3.8 | - | -
ALDD3y: Aldehyde dehydrogenase (propanal, NADP) | H2O + NADP+ + Propanal → 2 H+ + NADPH + Propionate (n-C3:0) | cytosol | - | WP_069421552.1 | -
ALLTAMH: Allantoate amidohydrolase | Allantoate + 2 H+ + 2 H2O → CO2 + 2 Ammonium + (-)-Ureidoglycolate | cytosol | 3.5.3.9 | - | -
ARABDI: L-fucose isomerase | D Arabinose ⇌ D-Ribulose | cytosol | 5.3.1.3 | WP_069418183.1 | -
ARAI: L-arabinose isomerase | L-Arabinose ⇌ L-Ribulose | cytosol | 5.3.1.4 | - | -
RBK_L1: L-ribulokinase (L-ribulose) | ATP + L-Ribulose → ADP + H+ + L-Ribulose 5-phosphate | cytosol | 2.7.1.16 | - | -
RBP4E: L-ribulose-phosphate 4-epimerase | L-Ribulose 5-phosphate ⇌ D-Xylulose 5-phosphate | cytosol | 5.1.3.4 | WP_069418292.1 | -
ARGDr: Arginine deiminase | L-Arginine + H2O → L-Citrulline + Ammonium | cytosol | 3.5.3.6 | WP_069418650.1 or WP_069420760.1 | -
CDGUNPD: 3,5-cyclic-nucleotide phosphodiesterase | H2O + Cyclic diguanosine monophosphate → H+ + 5-Phosphoguanylyl(3->5)guanosine | cytosol | - | WP_069418606.1 or WP_069418642.1 or WP_069419070.1 or WP_069419536.1 or WP_069419752.1 | -
GLCRD: Glucarate dehydratase | D-Glucarate → 5-Dehydro-4-deoxy-D-glucarate + H2O | cytosol | 4.2.1.40 | - | -
GLCRAL: 5-dehydro-4-deoxyglucarate aldolase | 5-Dehydro-4-deoxy-D-glucarate → 2-Hydroxy-3-oxopropanoate + Pyruvate | cytosol | 4.1.2.20 | WP_069420217.1 | -
HPYRI: Hydroxypyruvate isomerase | Hydroxypyruvate ⇌ 2-Hydroxy-3-oxopropanoate | cytosol | 5.3.1.22 | - | -
TRSARr: Tartronate semialdehyde reductase | 2-Hydroxy-3-oxopropanoate + H+ + NADH ⇌ (R)-Glycerate + NAD+ | cytosol | 1.1.1.60 | WP_069418088.1 | -
HEX7: Hexokinase (D-fructose:ATP) | ATP + D-Fructose → ADP + D-Fructose 6-phosphate + H+ | cytosol | 2.7.1.4 | WP_069418712.1 | -
MAN6PI: Mannose-6-phosphate isomerase | D-Mannose 6-phosphate ⇌ D-Fructose 6-phosphate | cytosol | 5.3.1.8 | WP_069418864.1 or WP_069418974.1 | -
HPYRRx: Hydroxypyruvate reductase (NADH) | H+ + Hydroxypyruvate + NADH → (R)-Glycerate + NAD+ | cytosol | 1.1.1.81 | WP_069418035.1 or WP_069420215.1 | -
HPYRRy: Hydroxypyruvate reductase (NADPH) | H+ + Hydroxypyruvate + NADPH → (R)-Glycerate + NADP+ | cytosol | 1.1.1.81 | WP_069418035.1 | -
LACZ: B-galactosidase | H2O + Lactose → D-Galactose + D-Glucose | cytosol | 3.2.1.23 | - | -
GALKr: Galactokinase | ATP + D-Galactose ⇌ ADP + Alpha-D-Galactose 1-phosphate + H+ | cytosol | 2.7.1.6 | WP_069421484.1 | -
LCADi: Lactaldehyde dehydrogenase | H2O + L-Lactaldehyde + NAD+ → 2 H+ + L-Lactate + NADH | cytosol | 1.2.1.22 | WP_069420263.1 or WP_069421552.1 or WP_069421954.1 | -
LCARS: Lacaldehyde reductase (S-propane-1,2-diol forming) | H+ + L-Lactaldehyde + NADH ⇌ (S)-Propane-1,2-diol + NAD+ | cytosol | 1.1.1.77 | WP_069418243.1 | -
MCITS: 2-methylcitrate synthase | H2O + Oxaloacetate + Propanoyl-CoA → 2-Methylcitrate + CoA + H+ | cytosol | 2.3.3.5 | - | -
MCITD: 2-methylcitrate dehydratase | 2-Methylcitrate → Cis-2-Methylaconitate + H2O | cytosol | 4.2.1.79 | WP_069420902.1 or WP_079219615.1 | -
MICITDr: 2-methylisocitrate dehydratase | Cis-2-Methylaconitate + H2O ⇌ Methylisocitrate | cytosol | 4.2.1.99 | WP_069420721.1 | -
MMM2: Methylmalonyl-CoA mutase | Succinyl-CoA → (R)-Methylmalonyl-CoA | cytosol | 5.4.99.2 | WP_069422035.1 or (WP_069418164.1 and WP_069418174.1) or (WP_069421726.1 and WP_069421727.1) | -
MME: Methylmalonyl-CoA epimerase | (R)-Methylmalonyl-CoA ⇌ (S)-Methylmalonyl-CoA | cytosol | 5.1.99.1 | WP_069418785.1 or WP_069421338.1 | -
PGLYCP: Phosphoglycolate phosphatase | 2-Phosphoglycolate + H2O → Glycolate + Phosphate | cytosol | 3.1.3.18 | WP_069419708.1 or WP_069420073.1 | -
GLYCTO2: Glycolate oxidase | Glycolate + Ubiquinone-8 → Glyoxylate + Ubiquinol-8 | cytosol | - | WP_069421577.1 | -
GLYCTO3: Glycolate oxidase | Glycolate + Menaquinone 8 → Glyoxylate + Menaquinol 8 | cytosol | - | WP_069421577.1 | -
GLYCTO4: Glycolate oxidase | 2-Demethylmenaquinone 8 + Glycolate → 2-Demethylmenaquinol 8 + Glyoxylate | cytosol | - | WP_069421577.1 | -
PMANM: Phosphomannomutase | D-Mannose 1-phosphate ⇌ D-Mannose 6-phosphate | cytosol | 5.4.2.8 | WP_069417542.1 or WP_069418972.1 or WP_069420431.1 | -
MN6PP: Mannose 6-phosphate phosphatase | H2O + D-Mannose 6-phosphate → D-Mannose + Phosphate | cytosol | - | WP_069417178.1 | -
HEX4: Hexokinase (D-mannose:ATP) | ATP + D-Mannose → ADP + H+ + D-Mannose 6-phosphate | cytosol | 2.7.1.7 | - | -
PPM2: Phosphopentomutase 2 (deoxyribose) | 2-Deoxy-D-ribose 1-phosphate ⇌ 2-Deoxy-D-ribose 5-phosphate | cytosol | 5.4.2.7 | - | -
DRPA: Deoxyribose-phosphate aldolase | 2-Deoxy-D-ribose 5-phosphate → Acetaldehyde + Glyceraldehyde 3-phosphate | cytosol | 4.1.2.4 | WP_069421520.1 | -
RBK: Ribokinase | ATP + D-Ribose → ADP + H+ + Alpha-D-Ribose 5-phosphate | cytosol | 2.7.1.15 | WP_069420492.1 or WP_079220133.1 | -
TAUDO: Taurine dioxygenase | 2-Oxoglutarate + O2 + Taurine → Aminoacetaldehyde + CO2 + H+ + Sulfite + Succinate | cytosol | 1.14.11.17 | WP_069417623.1 or WP_069420729.1 | -
UDPG4E: UDPglucose 4-epimerase | UDPglucose ⇌ UDPgalactose | cytosol | 5.1.3.2 | WP_069417710.1 or WP_069417925.1 or WP_069419409.1 or WP_069420153.1 or WP_069420537.1 or WP_069421885.1 | -
VOR3b: 3-methyl-2-oxopentanoate dehydrogenase (ferredoxin) | (S)-3-Methyl-2-oxopentanoate + CoA + Ferredoxin (oxidized form 4:2) ⇌ CO2 + H+ + 2-Methylbutanoyl-CoA + Ferredoxin (reduced form 4:2) | cytosol | - | - | -
XYLI1: Xylose isomerase | D-Xylose ⇌ D-Xylulose | cytosol | 5.3.1.5 | - | -
XYLK: Xylulokinase | ATP + D-Xylulose → ADP + H+ + D-Xylulose 5-phosphate | cytosol | 2.7.1.17 | WP_069417583.1 or WP_069421278.1 | -
AMALT1: Amylomaltase (maltotriose) | Maltose + Maltotriose → D-Glucose + Maltotetraose | cytosol | 2.4.1.25 | WP_069418434.1 or WP_069420474.1 | -
AMALT2: Amylomaltase (maltotetraose) | Maltose + Maltotetraose → D-Glucose + Maltopentaose | cytosol | 2.4.1.25 | WP_069418434.1 or WP_069420474.1 | -
AMALT3: Amylomaltase (maltopentaose) | Maltose + Maltopentaose → D-Glucose + Maltohexaose | cytosol | 2.4.1.25 | WP_069418434.1 or WP_069420474.1 | -
AMALT4: Amylomaltase (maltohexaose) | Maltose + Maltohexaose → D-Glucose + Maltoheptaose | cytosol | 2.4.1.25 | WP_069418434.1 or WP_069420474.1 | -
MLTP1: Maltodextrin phosphorylase (maltopentaose) | Maltopentaose + Phosphate ⇌ D-Glucose 1-phosphate + Maltotetraose | cytosol | 2.4.1.1 | - | -
PGMT: Phosphoglucomutase | D-Glucose 1-phosphate ⇌ D-Glucose 6-phosphate | cytosol | 5.4.2.5 | WP_069421966.1 or WP_083148423.1 | -
TRE6PS: Alpha,alpha-trehalose-phosphate synthase (UDP-forming) | D-Glucose 6-phosphate + UDPglucose → H+ + Alpha,alpha'-Trehalose 6-phosphate + UDP | cytosol | 2.4.1.15 | WP_079220095.1 | -
TRE6PH: Trehalose-6-phosphate hydrolase | H2O + Alpha,alpha'-Trehalose 6-phosphate → D-Glucose 6-phosphate + D-Glucose | cytosol | 3.2.1.93 | WP_069418780.1 | -
TRE6PP: Trehalose-phosphatase | H2O + Alpha,alpha'-Trehalose 6-phosphate → Phosphate + Trehalose | cytosol | 3.1.3.12 | WP_069419250.1 and WP_069422145.1 | -
MTI: Maltose trehalose isomerase | Trehalose ⇌ Maltose | cytosol | 5.4.99.16 | WP_069417843.1 or WP_069417844.1 | -
MLTG2: Maltodextrin glucosidase (maltotetraose) | H2O + Maltotetraose → D-Glucose + Maltotriose | cytosol | - | WP_069418362.1 | -
MLTG1: Maltodextrin glucosidase (maltotriose) | H2O + Maltotriose → D-Glucose + Maltose | cytosol | 3.2.1.20 | WP_069418362.1 | -
FORCT: Formyl-CoA Transferase | Formyl-CoA + Oxalate ⇌ Formate + Oxalyl-CoA | cytosol | 2.8.3.16 | WP_069418125.1 or WP_069418447.1 | -
OXCDC: Oxalyl-CoA decarboxylase | H+ + Oxalyl-CoA → CO2 + Formyl-CoA | cytosol | 4.1.1.8 | WP_069417738.1 | -